RNA processing > pre-mRNA splicing > U2-type-intron-specific major spliceosome > U2 small nuclear ribonucleoprotein particle (snRNP) > pre-mRNA splicing factor (SPF31)
Physcomitrium patens, MapMan bin assignment (PLAZA 5.0)

Identifier: 16.2.1.2.7
Parent bin: RNA processing > pre-mRNA splicing > U2-type-intron-specific major spliceosome > U2 small nuclear ribonucleoprotein particle (snRNP)

Genes assigned to this bin (2):
- LOC112291287 (uncharacterized LOC112291287)
- Pp3c14_168
